Organism: Trachipleistophora hominis. Proteins placed by automatic annotation (unreviewed entries).

Sub-pathway: D-glyceraldehyde 3-phosphate and glycerone phosphate from D-glucose
Step 1 of 4: hexokinase (EC 2.7.1.1). Genes: THOM_0898 (L7JZF4)
  a D-hexose + ATP = a D-hexose 6-phosphate + ADP + H(+) [RHEA:22740]
  D-fructose + ATP = D-fructose 6-phosphate + ADP + H(+) [RHEA:16125]
Step 2 of 4: glucose-6-phosphate isomerase (EC 5.3.1.9). Genes: pgi (THOM_0290, L7JZW0)
  alpha-D-glucose 6-phosphate = beta-D-fructose 6-phosphate [RHEA:11816]
Step 3 of 4: 6-phosphofructokinase (EC 2.7.1.11). Genes: THOM_3303 (L7JXQ9)
  beta-D-fructose 6-phosphate + ATP = beta-D-fructose 1,6-bisphosphate + ADP + H(+) [RHEA:16109]

Sub-pathway: D-glyceraldehyde 3-phosphate from glycerone phosphate
Step 1 of 1: triose-phosphate isomerase (EC 5.3.1.1). Genes: THOM_2649 (L7JTN6)
  D-glyceraldehyde 3-phosphate = dihydroxyacetone phosphate [RHEA:18585]

Sub-pathway: pyruvate from D-glyceraldehyde 3-phosphate
Step 1 of 5: glyceraldehyde-3-phosphate dehydrogenase (phosphorylating) (EC 1.2.1.12); glyceraldehyde-3-phosphate dehydrogenase (NAD(P)(+)) (phosphorylating) (EC 1.2.1.59). Genes: THOM_1964 (L7JUJ8)
  D-glyceraldehyde 3-phosphate + phosphate + NAD(+) = (2R)-3-phospho-glyceroyl phosphate + NADH + H(+) [RHEA:10300]
Step 4 of 5: phosphopyruvate hydratase (EC 4.2.1.11). Genes: THOM_1140 (L7JX62)
  (2R)-2-phosphoglycerate = phosphoenolpyruvate + H2O [RHEA:10164]
Step 5 of 5: pyruvate kinase (EC 2.7.1.40). Genes: THOM_1103 (L7JXZ8)
  pyruvate + ATP = phosphoenolpyruvate + ADP + H(+) [RHEA:18157]

Not placed at a step:
Other members. Genes: THOM_1847 (L7JUZ4), THOM_0443 (L7JYQ2), THOM_0689 (L7JZA3), THOM_0937 (L7JZB5), THOM_0017 (L7K045)

Pathway: glycolysis (carbohydrate degradation) in Trachipleistophora hominis.
